EMBL GEMs Loktanella salsilacus DSM 16199: Tyrosine, Tryptophan, and Phenylalanine Metabolism
Organism: Loktanella salsilacus DSM 16199
21 reactions and 24 genes.
The model file names no subsystems; reactions are grouped by the subsystem or pathway that their identifiers have in BiGG, VMH, KEGG or MetaCyc, so a group may be only a fragment of its pathway.

- D-Erythrose 4-phosphate + H2O + Phosphoenolpyruvate => 2-Dehydro-3-deoxy-D-arabino-heptonate 7-phosphate + Phosphate in the cytosol. 3-deoxy-D-arabino-heptulosonate 7-phosphate synthetase (EC 2.5.1.54), encoded by KBW81_RS08140 [WP_090191210_1].
- 2-Dehydro-3-deoxy-D-arabino-heptonate 7-phosphate => 3-Dehydroquinate + Phosphate in the cytosol. 3-dehydroquinate synthase (EC 4.2.3.4), encoded by WP_090184857.1.
- 3-Dehydroquinate => 3-Dehydroshikimate + H2O in the cytosol. 3-dehydroquinate dehydratase, irreversible (EC 4.2.1.10), encoded by aroQ [WP_090185600_1].
- 3-Dehydroshikimate + H+ + Nicotinamide adenine dinucleotide phosphate - reduced <=> Nicotinamide adenine dinucleotide phosphate + Shikimate in the cytosol. Shikimate dehydrogenase (EC 1.1.1.282), encoded by WP_090188597.1 or WP_090191311.1.
- ATP + Shikimate => ADP + H+ + Shikimate 5-phosphate in the cytosol. Shikimate kinase (EC 2.7.1.71), encoded by KBW81_RS06930 [WP_090184854_1].
- Phosphoenolpyruvate + Shikimate 5-phosphate <=> 5-O-(1-Carboxyvinyl)-3-phosphoshikimate + Phosphate in the cytosol. 3-phosphoshikimate 1-carboxyvinyltransferase (EC 2.5.1.19), encoded by WP_090187866.1.
- 5-O-(1-Carboxyvinyl)-3-phosphoshikimate => Chorismate + Phosphate in the cytosol. Chorismate synthase (EC 4.2.3.5), encoded by aroC [WP_090186456_1].
- Chorismate + L-Glutamine => Anthranilate + L-Glutamate + H+ + Pyruvate in the cytosol. Anthranilate synthase (EC 4.1.3.27), encoded by WP_090183896.1 and KBW81_RS06215 [WP_090183907_1].
- Anthranilate + 5-Phospho-alpha-D-ribose 1-diphosphate => Diphosphate + N-(5-Phospho-D-ribosyl)anthranilate in the cytosol. Anthranilate phosphoribosyltransferase (EC 2.4.2.18), encoded by WP_090183909.1 or WP_090184217.1.
- N-(5-Phospho-D-ribosyl)anthranilate => 1-(2-Carboxyphenylamino)-1-deoxy-D-ribulose 5-phosphate in the cytosol. Phosphoribosylanthranilate isomerase (irreversible) (EC 5.3.1.24), encoded by WP_090187881.1.
- 1-(2-Carboxyphenylamino)-1-deoxy-D-ribulose 5-phosphate + H+ => C'-(3-Indolyl)-glycerol 3-phosphate + CO2 + H2O in the cytosol. Indole-3-glycerol-phosphate synthase (EC 4.1.1.48), encoded by trpC [WP_090183917_1].
- C'-(3-Indolyl)-glycerol 3-phosphate + L-Serine => Glyceraldehyde 3-phosphate + H2O + L-Tryptophan in the cytosol. Tryptophan synthase (indoleglycerol phosphate) (EC 4.2.1.20), encoded by trpB [WP_090187883_1] and trpA [WP_090190970_1].
- C'-(3-Indolyl)-glycerol 3-phosphate => Glyceraldehyde 3-phosphate + Indole in the cytosol. Tryptophan synthase (indoleglycerol phosphate) (EC 4.2.1.20), encoded by trpA [WP_090190970_1].
- Indole + L-Serine => H2O + L-Tryptophan in the cytosol. Tryptophan synthase (indole) (EC 4.2.1.20), encoded by trpB [WP_090187883_1].
- 2-Oxoglutarate + L-Phenylalanine <=> L-Glutamate + Phenylpyruvate in the cytosol. Phenylalanine transaminase (EC 2.6.1.9), encoded by WP_090183902.1 or WP_090186001.1 or KBW81_RS04245 [WP_090188077_1] or WP_090188786.1 or WP_090189480.1 or WP_090191028.1.
- 2-Oxoglutarate + L-Tyrosine <=> 3-(4-Hydroxyphenyl)pyruvate + L-Glutamate in the cytosol. Tyrosine transaminase (EC 2.6.1.1, 2.6.1.5, 2.6.1.57), encoded by WP_090183902.1 or WP_090186001.1 or KBW81_RS04245 [WP_090188077_1] or WP_090191028.1.
- Coenzyme A + Phenylpyruvate + Ferredoxin (oxidized form 4:2) <=> CO2 + H+ + Phenylacetyl-CoA + Ferredoxin (reduced form 4:2) in the cytosol. Indolepyruvate ferredoxin oxidoreductase (phenylpyvurate), no gene assigned.
- Coenzyme A + Indolepyruvate + Ferredoxin (oxidized form 4:2) <=> CO2 + H+ + Ferredoxin (reduced form 4:2) + S-2-(indol-3-yl)acetyl-CoA in the cytosol. Indolepyruvate ferredoxin oxidoreductase, no gene assigned.
- Chorismate => Prephenate in the cytosol. Chorismate mutase (EC 5.4.99.5), encoded by WP_090190865.1.
- Nicotinamide adenine dinucleotide + Prephenate => 3-(4-Hydroxyphenyl)pyruvate + CO2 + Nicotinamide adenine dinucleotide - reduced in the cytosol. Prephenate dehydrogenase (EC 1.3.1.12), encoded by KBW81_RS13710 [WP_090185608_1] or WP_090187866.1.
- H+ + Prephenate => CO2 + H2O + Phenylpyruvate in the cytosol. Prephenate dehydratase (EC 4.2.1.91), encoded by WP_090190865.1.

Genes: WP_090183909.1, WP_090184217.1, WP_090183896.1, KBW81_RS06215, WP_090190865.1, aroC, KBW81_RS08140, WP_090184857.1, aroQ, trpC, WP_090183902.1, WP_090186001.1, KBW81_RS04245, WP_090188786.1, WP_090189480.1, WP_090191028.1, KBW81_RS13710, WP_090187866.1, WP_090187881.1, WP_090188597.1, WP_090191311.1, KBW81_RS06930, trpB, trpA